Pathway: Exopolysaccharide biosynthesis - Clostridium chauvoei
KEGG pathway cchv00543
Organism: Clostridium chauvoei (Prokaryotes > Bacteria > Clostridia > Clostridium)
Projected from a reference pathway through KEGG orthologs, so not all of it need apply to this organism.
Class: Metabolism > Glycan biosynthesis and metabolism

## Genes
- BTM20_11445: serine O-acetyltransferase [K00640; EC 2.3.1.30]
- BTM20_03460: hypothetical protein [K13663; EC 2.3.1.-]
